# KCNJ3
Organism: Homo sapiens
Evidence: text mining, prediction, high-throughput screens or automatic expansion of pathway diagrams; not curated as such by hand
Identifier: P48549
Protein name: G protein-activated inward rectifier potassium channel 1

Text-mined or predicted regulation:
Transcription factors without a cited paper, each regulates transcription of KCNJ3: EGR1, ESR1, FOXA1, GATA3, SOX2, TAL1, TFAP2C [PAZAR, DoRothEA confidence D]